Urate degradation in Postia placenta MAD-698-R-SB12

Class: Purine metabolism. Proteins placed by automatic annotation (unreviewed entries).

Sub-pathway: (S)-allantoin from urate
Step 1 of 3: factor independent urate hydroxylase (EC 1.7.3.3). Genes: POSPLADRAFT_1041273 (A0A1X6MSF3)
  urate + O2 + H2O = 5-hydroxyisourate + H2O2 [RHEA:21368]
